Protein glycosylation in Aphidius gifuensis

Class: Protein modification. Proteins placed by automatic annotation (unreviewed entries).

Member: alpha-1,3-mannosyl-glycoprotein 2-beta-N-acetylglucosaminyltransferase (EC 2.4.1.101). Genes: HCN44_006855 (A0A835CVV9)
  N(4)-(alpha-D-Man-(1->3)-[alpha-D-Man-(1->3)-[alpha-D-Man-(1->6)]-alpha-D-Man-(1->6)]-beta-D-Man-(1->4)-beta-D-GlcNAc-(1->4)-beta-D-GlcNAc)-L-asparaginyl-[protein] (N-glucan mannose isomer 5A1,2) + UDP-N-acetyl-alpha-D-glucosamine = N(4)-{beta-D-GlcNAc-(1->2)-alpha-D-Man-(1->3)-[alpha-D-Man-(1->3)-[alpha-D-Man-(1->6)]-alpha-D-Man-(1->6)]-beta-D-Man-(1->4)-beta-D-GlcNAc-(1->4)-beta-D-GlcNAc}-L-asparaginyl-[protein] + UDP + H(+) [RHEA:11456]
Member: alpha-1,6-mannosyl-glycoprotein 2-beta-N-acetylglucosaminyltransferase (EC 2.4.1.143). Genes: HCN44_004534 (A0A834Y115)
  an N(4)-{beta-D-GlcNAc-(1->2)-alpha-D-Man-(1->3)-[alpha-D-Man-(1->6)]-beta-D-Man-(1->4)-beta-D-GlcNAc-(1->4)-beta-D-GlcNAc}-L-asparaginyl-[protein] + UDP-N-acetyl-alpha-D-glucosamine = N(4)-{beta-D-GlcNAc-(1->2)-alpha-D-Man-(1->3)-[beta-D-GlcNAc-(1->2)-alpha-D-Man-(1->6)]-beta-D-Man-(1->4)-beta-D-GlcNAc-(1->4)-beta-D-GlcNAc}-L-asparaginyl-[protein] + UDP + H(+) [RHEA:12941]
Member: glycoprotein 6-alpha-L-fucosyltransferase (EC 2.4.1.68). Genes: HCN44_002920 (A0A834XRR5)
  N(4)-{beta-D-GlcNAc-(1->2)-alpha-D-Man-(1->3)-[beta-D-GlcNAc-(1->2)-alpha-D-Man-(1->6)]-beta-D-Man-(1->4)-beta-D-GlcNAc-(1->4)-beta-D-GlcNAc}-L-asparaginyl-[protein] + GDP-beta-L-fucose = an N(4)-{beta-D-GlcNAc-(1->2)-alpha-D-Man-(1->3)-[beta-D-GlcNAc-(1->2)-alpha-D-Man-(1->6)]-beta-D-Man-(1->4)-beta-D-GlcNAc-(1->4)-[alpha-L-Fuc-(1->6)]-beta-D-GlcNAc}-L-asparaginyl-[protein] + GDP + H(+) [RHEA:12985]
Member: UDP-N-acetylglucosamine--dolichyl-phosphate N-acetylglucosaminephosphotransferase (EC 2.7.8.15). Genes: HCN44_009466 (A0A834Y2G3)
  a di-trans,poly-cis-dolichyl phosphate + UDP-N-acetyl-alpha-D-glucosamine = an N-acetyl-alpha-D-glucosaminyl-diphospho-di-trans,poly-cis-dolichol + UMP [RHEA:13289]
Member: dolichyldiphosphatase (EC 3.6.1.43). Genes: HCN44_006801 (A0A834Y277)
  a di-trans,poly-cis-dolichyl diphosphate + H2O = a di-trans,poly-cis-dolichyl phosphate + phosphate + H(+) [RHEA:14385]
Member: dolichyl-phosphate-mannose--protein mannosyltransferase (EC 2.4.1.109). Genes: HCN44_000600 (A0A834XP70), HCN44_000172 (A0A834XRI8), HCN44_002621 (A0A834XTQ0), HCN44_005715 (A0A834XXF3)
  a di-trans,poly-cis-dolichyl beta-D-mannosyl phosphate + L-seryl-[protein] = 3-O-(alpha-D-mannosyl)-L-seryl-[protein] + a di-trans,poly-cis-dolichyl phosphate + H(+) [RHEA:17377]
  a di-trans,poly-cis-dolichyl beta-D-mannosyl phosphate + L-threonyl-[protein] = 3-O-(alpha-D-mannosyl)-L-threonyl-[protein] + a di-trans,poly-cis-dolichyl phosphate + H(+) [RHEA:53396]
Member: dolichyl-phosphate beta-D-mannosyltransferase (EC 2.4.1.83). Genes: HCN44_000292 (A0A834XRS5)
  a di-trans,poly-cis-dolichyl phosphate + GDP-alpha-D-mannose = a di-trans,poly-cis-dolichyl beta-D-mannosyl phosphate + GDP [RHEA:21184]
Member: dolichyl-diphosphooligosaccharide--protein glycotransferase (EC 2.4.99.18). Genes: HCN44_000697 (A0A834XSM0), HCN44_002322 (A0A834Y532)
  a di-trans,poly-cis-dolichyl diphosphooligosaccharide + L-asparaginyl-[protein] = N(4)-(oligosaccharide-(1->4)-N-acetyl-beta-D-glucosaminyl-(1->4)-N-acetyl-beta-D-glucosaminyl)-L-asparaginyl-[protein] + a di-trans,poly-cis-dolichyl diphosphate + H(+) [RHEA:22980]
Member: galactosylgalactosylxylosylprotein 3-beta-glucuronosyltransferase (EC 2.4.1.135). Genes: HCN44_001740 (A0A834XS22), HCN44_008377 (A0A835CQ12)
  3-O-(beta-D-galactosyl-(1->3)-beta-D-galactosyl-(1->4)-beta-D-xylosyl)-L-seryl-[protein] + UDP-alpha-D-glucuronate = 3-O-(beta-D-GlcA-(1->3)-beta-D-Gal-(1->3)-beta-D-Gal-(1->4)-beta-D-Xyl)-L-seryl-[protein] + UDP + H(+) [RHEA:24168]
Member: GDP-Man:Man2GlcNAc2-PP-dolichol alpha-1,6-mannosyltransferase (EC 2.4.1.257); GDP-Man:Man1GlcNAc2-PP-dolichol alpha-1,3-mannosyltransferase (EC 2.4.1.132). Genes: HCN44_005467 (A0A835CY16)
  an alpha-D-Man-(1->3)-beta-D-Man-(1->4)-beta-D-GlcNAc-(1->4)-alpha-D-GlcNAc-diphospho-di-trans,poly-cis-dolichol + GDP-alpha-D-mannose = an alpha-D-Man-(1->3)-[alpha-D-Man-(1->6)]-beta-D-Man-(1->4)-beta-D-GlcNAc-(1->4)-alpha-D-GlcNAc-diphospho-di-trans,poly-cis-dolichol + GDP + H(+) [RHEA:29519]
  a beta-D-Man-(1->4)-beta-D-GlcNAc-(1->4)-alpha-D-GlcNAc-diphospho-di-trans,poly-cis-dolichol + GDP-alpha-D-mannose = an alpha-D-Man-(1->3)-beta-D-Man-(1->4)-beta-D-GlcNAc-(1->4)-alpha-D-GlcNAc-diphospho-di-trans,poly-cis-dolichol + GDP + H(+) [RHEA:29515]
Member: GDP-Man:Man3GlcNAc2-PP-dolichol alpha-1,2-mannosyltransferase (EC 2.4.1.131). Genes: HCN44_007674 (A0A834XMX5), HCN44_002401 (A0A835CXM5)
  an alpha-D-Man-(1->3)-[alpha-D-Man-(1->6)]-beta-D-Man-(1->4)-beta-D-GlcNAc-(1->4)-alpha-D-GlcNAc-diphospho-di-trans,poly-cis-dolichol + 2 GDP-alpha-D-mannose = an alpha-D-Man-(1->2)-alpha-D-Man-(1->2)-alpha-D-Man-(1->3)-[alpha-D-Man-(1->6)]-beta-D-Man-(1->4)-beta-D-GlcNAc-(1->4)-alpha-D-GlcNAc-diphospho-di-trans,poly-cis-dolichol + 2 GDP + 2 H(+) [RHEA:29523]
Member: dolichyl-P-Man:Man7GlcNAc2-PP-dolichol alpha-1,6-mannosyltransferase (EC 2.4.1.260). Genes: HCN44_008954 (A0A834XS78)
  an alpha-D-Man-(1->2)-alpha-D-Man-(1->2)-alpha-D-Man-(1->3)-[alpha-D-Man-(1->2)-alpha-D-Man-(1->3)-alpha-D-Man-(1->6)]-beta-D-Man-(1->4)-beta-D-GlcNAc-(1->4)-alpha-D-GlcNAc-diphospho-di-trans,poly-cis-dolichol + a di-trans,poly-cis-dolichyl beta-D-mannosyl phosphate = an alpha-D-Man-(1->2)-alpha-D-Man-(1->2)-alpha-D-Man-(1->3)-[alpha-D-Man-(1->2)-alpha-D-Man-(1->3)-[alpha-D-Man-(1->6)]-alpha-D-Man-(1->6)]-beta-D-Man-(1->4)-beta-D-GlcNAc-(1->4)-alpha-D-GlcNAc-diphospho-di-trans,poly-cis-dolichol + a di-trans,poly-cis-dolichyl phosphate + H(+) [RHEA:29535]
Member. Genes: HCN44_010529 (A0A835CRZ0)
  3-O-[beta-D-Xyl-(1->4)-Rib-ol-P-Rib-ol-P-3-beta-D-GalNAc-(1->3)-beta-D-GlcNAc-(1->4)-(O-6-P-alpha-D-Man)]-Thr-[protein] + UDP-alpha-D-glucuronate = 3-O-[beta-D-GlcA-(1->3)-beta-D-Xyl-(1->4)-Rib-ol-P-Rib-ol-P-3-beta-D-GalNAc-(1->3)-beta-D-GlcNAc-(1->4)-(O-6-P-alpha-D-Man)]-Thr-[protein] + UDP + H(+) [RHEA:46860]
Member: polypeptide N-acetylgalactosaminyltransferase (EC 2.4.1.41). Genes: HCN44_008657 (A0A834XMH9), HCN44_000175 (A0A834XRF8), HCN44_005194 (A0A834XSW9)
  L-threonyl-[protein] + UDP-N-acetyl-alpha-D-galactosamine = a 3-O-[N-acetyl-alpha-D-galactosaminyl]-L-threonyl-[protein] + UDP + H(+) [RHEA:52424]
  L-seryl-[protein] + UDP-N-acetyl-alpha-D-galactosamine = a 3-O-[N-acetyl-alpha-D-galactosaminyl]-L-seryl-[protein] + UDP + H(+) [RHEA:23956]
Member: ditrans,polycis-polyprenyl diphosphate synthase [(2E,6E)-farnesyl diphosphate specific] (EC 2.5.1.87). Genes: HCN44_010287 (A0A835CRV2)
  n isopentenyl diphosphate + (2E,6E)-farnesyl diphosphate = a di-trans,poly-cis-polyprenyl diphosphate + n diphosphate [RHEA:53008]
Member: dolichyl-phosphate-mannose--protein mannosyltransferase (EC 2.4.1.109). Genes: HCN44_003078 (A0A834XM97), HCN44_000479 (A0A835CNC1)
  a di-trans,poly-cis-dolichyl beta-D-mannosyl phosphate + L-threonyl-[protein] = 3-O-(alpha-D-mannosyl)-L-threonyl-[protein] + a di-trans,poly-cis-dolichyl phosphate + H(+) [RHEA:53396]
  a di-trans,poly-cis-dolichyl beta-D-mannosyl phosphate + L-seryl-[protein] = 3-O-(alpha-D-mannosyl)-L-seryl-[protein] + a di-trans,poly-cis-dolichyl phosphate + H(+) [RHEA:17377]
Member. Genes: HCN44_002390 (A0A834Y409)
  N(4)-(alpha-D-Man-(1->2)-alpha-D-Man-(1->2)-alpha-D-Man-(1->3)-[alpha-D-Man-(1->2)-alpha-D-Man-(1->3)-[alpha-D-Man-(1->2)-alpha-D-Man-(1->6)]-alpha-D-Man-(1->6)]-beta-D-Man-(1->4)-beta-D-GlcNAc-(1->4)-beta-D-GlcNAc)-L-asparaginyl-[protein] (N-glucan mannose isomer 9A1,2,3B1,2,3) + UDP-alpha-D-glucose = N(4)-(alpha-D-Glc-(1->3)-alpha-D-Man-(1->2)-alpha-D-Man-(1->2)-alpha-D-Man-(1->3)-[alpha-D-Man-(1->2)-alpha-D-Man-(1->3)-[alpha-D-Man-(1->2)-alpha-D-Man-(1->6)]-alpha-D-Man-(1->6)]-beta-D-Man-(1->4)-beta-D-GlcNAc-(1->4)-beta-D-GlcNAc)-L-asparaginyl-[protein] + UDP + H(+) [RHEA:61304]
Member: peptide-O-fucosyltransferase (EC 2.4.1.221). Genes: HCN44_009106 (A0A834XNX9)
  L-seryl-[protein] + GDP-beta-L-fucose = 3-O-(alpha-L-fucosyl)-L-seryl-[protein] + GDP + H(+) [RHEA:63644]
  L-threonyl-[protein] + GDP-beta-L-fucose = 3-O-(alpha-L-fucosyl)-L-threonyl-[protein] + GDP + H(+) [RHEA:70491]
Member: polyprenal reductase (EC 1.3.1.94). Genes: HCN44_010821 (A0A834XTM4)
  a di-trans,poly-cis-dolichal + NADP(+) = a di-trans,poly-cis-polyprenal + NADPH + H(+) [RHEA:80727]
Other members. Genes: HCN44_007662 (A0A834XJ82), HCN44_003219 (A0A834XKM1), HCN44_007358 (A0A834XMI1), HCN44_000808 (A0A834XPE8), HCN44_007359 (A0A834XPI4), HCN44_008782 (A0A834XQC2), HCN44_000776 (A0A834XQC9), HCN44_009892 (A0A834XR43), HCN44_000382 (A0A834XRY6), HCN44_002873 (A0A834XSD4), HCN44_005839 (A0A834XTA3), HCN44_004994 (A0A834XV56), HCN44_006588 (A0A834Y039), HCN44_005502 (A0A834Y381), HCN44_006222 (A0A834Y6X0), HCN44_010965 (A0A834Y8C7), HCN44_009869 (A0A835CMU4), HCN44_001901 (A0A835CTS1), HCN44_002278 (A0A835CUN6), HCN44_005479 (A0A835CV85), HCN44_004635 (A0A835CVA2), HCN44_002010 (A0A835CWI0), HCN44_005645 (A0A835CXE8), HCN44_009291 (A0A835CXY2)
